Pathway: Pantothenate and CoA biosynthesis - Emticicia oligotrophica
KEGG pathway eol00770
Organism: Emticicia oligotrophica (Prokaryotes > Bacteria > Bacteroidota > Emticicia)
Derived from the reference map by orthology, which does not show that the pathway is active here.
Only part of this genome's gene assignments is listed here.
Class: Metabolism > Metabolism of cofactors and vitamins

## Coenzyme A biosynthesis, pantothenate => CoA (module M00120, complete in this genome)
Step 1: Pantothenate => D-4'-Phosphopantothenate. ATP + Pantothenate <=> ADP + D-4'-Phosphopantothenate (R03018, EC 2.7.1.33). Catalysed by type III pantothenate kinase: Emtol_1416, Emtol_3697.
Step 2: D-4'-Phosphopantothenate => (R)-4'-Phosphopantothenoyl-L-cysteine. CTP + D-4'-Phosphopantothenate + L-Cysteine <=> CMP + Diphosphate + (R)-4'-Phosphopantothenoyl-L-cysteine (R04231, EC 6.3.2.5). Catalysed by phosphopantothenoylcysteine decarboxylase / phosphopantothenate---cysteine ligase: Emtol_0725.
Step 3: (R)-4'-Phosphopantothenoyl-L-cysteine => Pantetheine 4'-phosphate. (R)-4'-Phosphopantothenoyl-L-cysteine <=> Pantetheine 4'-phosphate + CO2 (R03269, EC 4.1.1.36). Catalysed by phosphopantothenoylcysteine decarboxylase / phosphopantothenate---cysteine ligase: Emtol_0725.
Step 4: Pantetheine 4'-phosphate <=> Dephospho-CoA. ATP + Pantetheine 4'-phosphate <=> Diphosphate + Dephospho-CoA (R03035, EC 2.7.7.3). Catalysed by pantetheine-phosphate adenylyltransferase: Emtol_2808.
Step 5: Dephospho-CoA => CoA. ATP + Dephospho-CoA <=> ADP + CoA (R00130, EC 2.7.1.24). Catalysed by dephospho-CoA kinase: Emtol_2960.

## Pantothenate biosynthesis, valine/L-aspartate => pantothenate (module M00119, partly present)
Step 1: L-Valine <=> 3-Methyl-2-oxobutanoic acid. L-Valine + 2-Oxoglutarate <=> 3-Methyl-2-oxobutanoic acid + L-Glutamate (R01214, EC 2.6.1.42). Catalysed by branched-chain amino acid aminotransferase: Emtol_1470, Emtol_1486.
Step 2: 3-Methyl-2-oxobutanoic acid => 2-Dehydropantoate. 5,10-Methylenetetrahydrofolate + 3-Methyl-2-oxobutanoic acid + H2O <=> Tetrahydrofolate + 2-Dehydropantoate (R01226, EC 2.1.2.11). Catalysed by 3-methyl-2-oxobutanoate hydroxymethyltransferase: Emtol_1635.
Step 3: 2-Dehydropantoate <=> (R)-Pantoate. Reaction R02472.
Step 4: New starting compound: L-Aspartate => beta-Alanine. L-Aspartate <=> beta-Alanine + CO2 (R00489, EC 4.1.1.11). Catalysed by aspartate 1-decarboxylase: Emtol_0852.
Step 5: (R)-Pantoate + beta-Alanine => Pantothenate. ATP + (R)-Pantoate + beta-Alanine <=> AMP + Diphosphate + Pantothenate (R02473, EC 6.3.2.1). Catalysed by pantoate--beta-alanine ligase: Emtol_0952.

## Further reactions
Acyl-carrier protein => Pantetheine 4'-phosphate + Apo-[acyl-carrier protein]. Acyl-carrier protein + H2O <=> Pantetheine 4'-phosphate + Apo-[acyl-carrier protein] (R01623, EC 3.1.4.14). Catalysed by acyl carrier protein phosphodiesterase: Emtol_4177.
Pyruvate => (S)-2-Acetolactate. (S)-2-Acetolactate + CO2 <=> 2 Pyruvate (R00226, EC 2.2.1.6). Catalysed by acetolactate synthase I/II/III large subunit: Emtol_1797; acetolactate synthase I/III small subunit: Emtol_1798.
(S)-2-Acetolactate => (R)-2,3-Dihydroxy-3-methylbutanoate. (R)-2,3-Dihydroxy-3-methylbutanoate + NADP+ <=> (S)-2-Acetolactate + NADPH + H+ (R04439, EC 1.1.1.86). Catalysed by ketol-acid reductoisomerase: Emtol_1799.
(R)-2,3-Dihydroxy-3-methylbutanoate => 3-Methyl-2-oxobutanoic acid. (R)-2,3-Dihydroxy-3-methylbutanoate <=> 3-Methyl-2-oxobutanoic acid + H2O (R04441, EC 4.2.1.9). Catalysed by dihydroxy-acid dehydratase: Emtol_1796.
Pantetheine => Pantetheine 4'-phosphate. ATP + Pantetheine <=> ADP + Pantetheine 4'-phosphate (R02971, EC 2.7.1.33). Catalysed by type III pantothenate kinase: Emtol_1416, Emtol_3697.
N-((R)-Pantothenoyl)-L-cysteine => (R)-4'-Phosphopantothenoyl-L-cysteine. ATP + N-((R)-Pantothenoyl)-L-cysteine <=> ADP + (R)-4'-Phosphopantothenoyl-L-cysteine (R04391, EC 2.7.1.33). Catalysed by type III pantothenate kinase: Emtol_1416, Emtol_3697.

## Modules complete in this genome
Valine/isoleucine biosynthesis, pyruvate => valine / 2-oxobutanoate => isoleucine (M00019)
Coenzyme A biosynthesis, pantothenate => CoA (M00120)
